Protein modification > phosphorylation > TKL protein kinase superfamily
Malus domestica, MapMan bin assignment (PLAZA 5.0)

Identifier: 18.4.1
Parent bin: Protein modification > phosphorylation
Child terms with annotated genes: Protein modification > phosphorylation > TKL protein kinase superfamily > protein kinase (LRR-I) (11); Protein modification > phosphorylation > TKL protein kinase superfamily > LRR-X protein kinase families (26); Protein modification > phosphorylation > TKL protein kinase superfamily > protein kinase (LRR-XI) (47); Protein modification > phosphorylation > TKL protein kinase superfamily > protein kinase (LRR-XII) (116); Protein modification > phosphorylation > TKL protein kinase superfamily > LRR-XIII protein kinase families (9); Protein modification > phosphorylation > TKL protein kinase superfamily > protein kinase (LRR-XIV) (4); Protein modification > phosphorylation > TKL protein kinase superfamily > protein kinase (LRR-XV) (10); Protein modification > phosphorylation > TKL protein kinase superfamily > protein kinase (CrlRLK1) (31); Protein modification > phosphorylation > TKL protein kinase superfamily > protein kinase (DUF26) (30); Protein modification > phosphorylation > TKL protein kinase superfamily > protein kinase (Extensin) (10); Protein modification > phosphorylation > TKL protein kinase superfamily > protein kinase (L-lectin) (52); Protein modification > phosphorylation > TKL protein kinase superfamily > protein kinase (LRR-II) (21); Protein modification > phosphorylation > TKL protein kinase superfamily > protein kinase (LRK10-1-like) (7); Protein modification > phosphorylation > TKL protein kinase superfamily > protein kinase (LysM) (19); Protein modification > phosphorylation > TKL protein kinase superfamily > protein kinase (PERK) (15); Protein modification > phosphorylation > TKL protein kinase superfamily > protein kinase (RKF3) (7); Protein modification > phosphorylation > TKL protein kinase superfamily > G-Lectin protein kinase families (91); Protein modification > phosphorylation > TKL protein kinase superfamily > protein kinase (WAK/WAKL) (32); Protein modification > phosphorylation > TKL protein kinase superfamily > protein kinase (Crinkly-like) (9); Protein modification > phosphorylation > TKL protein kinase superfamily > protein kinase (C-Lectin) (2); Protein modification > phosphorylation > TKL protein kinase superfamily > URK kinase families (6); Protein modification > phosphorylation > TKL protein kinase superfamily > protein kinase (LRR-III) (47); Protein modification > phosphorylation > TKL protein kinase superfamily > protein kinase (MAP3K-RAF) (76); Protein modification > phosphorylation > TKL protein kinase superfamily > MLK protein kinase families (7); Protein modification > phosphorylation > TKL protein kinase superfamily > protein kinase (PERK-related) (5); Protein modification > phosphorylation > TKL protein kinase superfamily > receptor-like protein kinase (RLCK-II) (2); Protein modification > phosphorylation > TKL protein kinase superfamily > receptor-like protein kinase (RLCK-IV) (7); Protein modification > phosphorylation > TKL protein kinase superfamily > receptor-like protein kinase (RLCK-V) (13); Protein modification > phosphorylation > TKL protein kinase superfamily > receptor-like protein kinase (RLCK-VI) (19); Protein modification > phosphorylation > TKL protein kinase superfamily > RLCK-VII receptor-like protein kinase families (67); Protein modification > phosphorylation > TKL protein kinase superfamily > RLCK-VIII receptor-like protein kinase families (10); Protein modification > phosphorylation > TKL protein kinase superfamily > RLCK-IX receptor-like protein kinase families (28); Protein modification > phosphorylation > TKL protein kinase superfamily > protein kinase (LRR-IV) (5); Protein modification > phosphorylation > TKL protein kinase superfamily > receptor-like protein kinase (RLCK-X) (3); Protein modification > phosphorylation > TKL protein kinase superfamily > receptor-like protein kinase (RLCK-XI) (3); Protein modification > phosphorylation > TKL protein kinase superfamily > receptor-like protein kinase (RLCK-XII) (14); Protein modification > phosphorylation > TKL protein kinase superfamily > receptor-like protein kinase (RLCK-XIII) (2); Protein modification > phosphorylation > TKL protein kinase superfamily > receptor-like protein kinase (RLCK-XV) (5); Protein modification > phosphorylation > TKL protein kinase superfamily > receptor-like protein kinase (RLCK-Os) (3); Protein modification > phosphorylation > TKL protein kinase superfamily > protein kinase (LRR-V) (11); Protein modification > phosphorylation > TKL protein kinase superfamily > LRR-VI protein kinase families (17); Protein modification > phosphorylation > TKL protein kinase superfamily > protein kinase (LRR-VII) (15); Protein modification > phosphorylation > TKL protein kinase superfamily > LRR-VIII protein kinase families (45); Protein modification > phosphorylation > TKL protein kinase superfamily > protein kinase (LRR-IX) (7)

Protein modification > phosphorylation > TKL protein kinase superfamily > protein kinase (LRR-I) (11):
- MD01G1044500
- MD11G1229400
- MD16G1108100
- MD12G1125100
- MD10G1164000
- MD09G1076200
- MD05G1335500
- MD12G1125000
- MD13G1108000
- MD04G1104800
- MD03G1214400

Protein modification > phosphorylation > TKL protein kinase superfamily > LRR-X protein kinase families (26):
MD01G1014200 MD01G1198500 MD03G1044500 MD05G1031600 MD05G1041000 MD05G1153300 MD06G1198600 MD07G1266400 MD09G1042400 MD09G1171000 MD10G1033200 MD10G1047000 MD10G1047300 MD11G1047400 MD11G1251700 MD13G1009400 MD13G1014800 MD13G1083700 MD14G1071100 MD14G1206100 MD15G1336800 MD16G1007600 MD16G1083200 MD17G1043700 MD17G1155900
MD17G1156200

Protein modification > phosphorylation > TKL protein kinase superfamily > protein kinase (LRR-XI) (47):
- MD14G1065000
- MD08G1010700
- MD05G1139200
- MD08G1210000
- MD05G1138900
- MD15G1092100
- MD15G1304900
- MD15G1304600
- MD11G1038100
- MD15G1394100
- MD02G1194100
- MD08G1112700
- MD17G1144300
- MD15G1010800
- MD05G1035300
- MD15G1157800
- MD12G1253000
- MD10G1115100
- MD05G1188700
- MD15G1394300
- MD09G1158300
- MD05G1241900
- MD05G1112600
- MD12G1065000
- MD10G1223800
- MD05G1243600
- MD10G1037600
- MD10G1225500
- MD15G1435600
- MD07G1251900
- MD10G1288500
- MD16G1236300
- MD03G1036900
- MD10G1169800
- MD06G1170200
- MD04G1232500
- MD08G1217600
- MD00G1164700
- MD02G1012000
- MD08G1210400
- MD08G1241900
- MD05G1018000
- MD10G1176300
- MD04G1235000
- MD01G1181700
- MD05G1309900
- MD02G1194600

Protein modification > phosphorylation > TKL protein kinase superfamily > protein kinase (LRR-XII) (116):
MD02G1224000, MD05G1190400, MD08G1175000, MD05G1190000, MD00G1192900, MD07G1235700, MD03G1138500, MD01G1151900, MD02G1224600, MD00G1063000, MD00G1048300, MD12G1130800, MD08G1090900, MD08G1094500, MD07G1194600, MD04G1159000, MD17G1226200, MD05G1297700, MD07G1236800, MD00G1079100, MD01G1150600, MD05G1289000, MD00G1012100, MD11G1106800, MD04G1110500,
MD03G1281000, MD11G1261100, MD15G1074900, MD07G1216600, MD07G1217700, MD07G1235900, MD15G1075000, MD03G1090600, MD07G1220100, MD03G1182000, MD11G1104600, MD04G1159100, MD17G1140400, MD08G1025100, MD12G1170200, MD12G1169100, MD04G1156200, MD15G1367800, MD07G1164700, MD03G1225200, MD01G1150100, MD04G1150300, MD11G1107800, MD07G1218400, MD03G1072600,
MD00G1061200, MD01G1151200, MD15G1106800, MD01G1100900, MD12G1164300, MD01G1096600, MD04G1041600, MD07G1218000, MD07G1236500, MD15G1148900, MD17G1153200, MD11G1102300, MD00G1048100, MD03G1036100, MD00G1013800, MD02G1004900, MD11G1103100, MD07G1218300, MD00G1170700, MD07G1218700, MD00G1105400, MD07G1090700, MD11G1105600, MD07G1219700, MD07G1308700,
MD09G1153800, MD00G1080000, MD08G1025500, MD07G1034900, MD04G1156700, MD15G1437400, MD07G1035900, MD00G1150400, MD05G1265400, MD07G1168700, MD10G1214300, MD07G1219600, MD11G1221700, MD01G1097900, MD04G1039700, MD08G1178900, MD10G1212700, MD13G1193600, MD12G1170400, MD13G1088400, MD07G1236200, MD15G1367700, MD11G1101400, MD05G1061600, MD04G1150400,
MD04G1118700, MD04G1158200, MD10G1243400, MD07G1219100, MD11G1106400, MD10G1304200, MD11G1180300, MD11G1100400, MD00G1178900, MD00G1124700, MD11G1103300, MD07G1090300, MD03G1180000, MD07G1089300, MD10G1215200, MD12G1135000

Protein modification > phosphorylation > TKL protein kinase superfamily > LRR-XIII protein kinase families (9):
MD00G1078500 MD06G1021300 MD06G1187300 MD07G1259500 MD08G1071900 MD11G1273500 MD14G1193700 MD15G1049300 MD16G1288500

Protein modification > phosphorylation > TKL protein kinase superfamily > protein kinase (LRR-XIV) (4):
MD05G1065800, MD08G1031300, MD10G1075800, MD15G1027100

Protein modification > phosphorylation > TKL protein kinase superfamily > protein kinase (LRR-XV) (10):
- MD02G1066200
- MD02G1066300
- MD02G1066400
- MD08G1110500
- MD09G1067100
- MD13G1062000
- MD15G1196900
- MD16G1060500
- MD17G1060000
- MD17G1060100

Protein modification > phosphorylation > TKL protein kinase superfamily > protein kinase (CrlRLK1) (31):
- MD01G1207700
- MD02G1018900
- MD03G1063600
- MD03G1103600
- MD03G1221300
- MD04G1176400
- MD04G1226200
- MD05G1060800
- MD07G1186200
- MD07G1191300
- MD07G1278300
- MD09G1069300
- MD09G1069400
- MD10G1068600
- MD10G1252700
- MD11G1117300
- MD11G1238700
- MD12G1190700
- MD12G1243300
- MD13G1154700
- MD14G1205200
- MD15G1289500
- MD15G1289600
- MD17G1060300
- MD17G1061900
- MD17G1062100
- MD17G1062200
- MD17G1062300
- MD17G1063000
- MD17G1063200
- MD17G1063600

Protein modification > phosphorylation > TKL protein kinase superfamily > protein kinase (DUF26) (30):
- MD00G1101400
- MD00G1101700
- MD00G1101900
- MD00G1102100
- MD00G1102200
- MD01G1027900
- MD02G1101400
- MD05G1336800
- MD05G1337500
- MD05G1337700
- MD05G1340400
- MD07G1014300
- MD07G1014700
- MD08G1140400
- MD09G1104200
- MD10G1312200
- MD10G1313300
- MD10G1313600
- MD10G1313800
- MD11G1022600
- MD11G1291500
- MD13G1096000
- MD13G1096200
- MD13G1096600
- MD14G1177300
- MD15G1117400
- MD16G1096600
- MD16G1097400
- MD16G1097600
- MD17G1031100

Protein modification > phosphorylation > TKL protein kinase superfamily > protein kinase (Extensin) (10):
MD02G1079800, MD04G1208400, MD05G1185400, MD09G1193100, MD09G1283200, MD10G1173600, MD12G1222300, MD15G1207500, MD17G1265400, MD17G1274000

Protein modification > phosphorylation > TKL protein kinase superfamily > protein kinase (L-lectin) (52):
MD04G1102000 MD08G1053800 MD08G1053200 MD03G1234100 MD04G1133500 MD12G1146600 MD03G1233700 MD03G1233100 MD01G1137500 MD08G1054100 MD11G1255100 MD08G1201700 MD12G1146500 MD03G1026600 MD01G1137700 MD03G1233900 MD10G1020300 MD04G1133700 MD12G1147700 MD08G1053900 MD11G1254300 MD09G1246400 MD12G1147300 MD15G1226500 MD04G1163200
MD06G1166300 MD01G1137300 MD12G1176700 MD03G1228000 MD15G1307500 MD11G1247400 MD03G1232900 MD15G1124000 MD08G1053400 MD12G1146300 MD12G1056500 MD11G1254900 MD05G1144900 MD12G1147500 MD10G1293700 MD01G1137600 MD05G1338700 MD14G1055200 MD03G1234300 MD04G1133800 MD11G1254600 MD01G1230400 MD15G1042500 MD01G1137400 MD03G1233600
MD12G1121700 MD08G1054400

Protein modification > phosphorylation > TKL protein kinase superfamily > protein kinase (LRR-II) (21):
MD15G1412700, MD16G1097000, MD05G1297400, MD17G1069800, MD16G1259200, MD15G1413200, MD15G1322900, MD15G1413000, MD15G1413300, MD08G1221700, MD10G1277100, MD01G1032200, MD13G1095500, MD13G1052700, MD10G1043100, MD17G1003100, MD09G1079400, MD15G1139900, MD16G1057000, MD15G1414000, MD15G1323000

Protein modification > phosphorylation > TKL protein kinase superfamily > protein kinase (LRK10-1-like) (7):
MD06G1218900, MD14G1228700, MD13G1036100, MD17G1247800, MD00G1204100, MD13G1081800, MD16G1080900

Protein modification > phosphorylation > TKL protein kinase superfamily > protein kinase (LysM) (19):
MD07G1172200, MD17G1014100, MD04G1238700, MD02G1156000, MD09G1202500, MD16G1098600, MD06G1169200, MD09G1111800, MD17G1102100, MD04G1239400, MD03G1123700, MD04G1239000, MD11G1140300, MD17G1183700, MD05G1351500, MD01G1105700, MD14G1174500, MD13G1203700, MD02G1156500

Protein modification > phosphorylation > TKL protein kinase superfamily > protein kinase (PERK) (15):
- MD02G1045800
- MD02G1149900
- MD05G1067600
- MD09G1081800
- MD10G1077600
- MD13G1050900
- MD13G1092900
- MD15G1098100
- MD15G1184000
- MD15G1264500
- MD15G1318900
- MD16G1051300
- MD16G1093800
- MD17G1072800
- MD17G1193400

Protein modification > phosphorylation > TKL protein kinase superfamily > protein kinase (RKF3) (7):
MD00G1063500 MD15G1427400 MD15G1343400 MD08G1235700 MD11G1293500 MD12G1226500 MD03G1272600

Protein modification > phosphorylation > TKL protein kinase superfamily > G-Lectin protein kinase families (91):
MD05G1232400, MD05G1331700, MD12G1151600, MD05G1332100, MD09G1099800, MD17G1087900, MD05G1332000, MD05G1231100, MD15G1125500, MD17G1088600, MD07G1282400, MD09G1095900, MD05G1332400, MD10G1044900, MD10G1307900, MD05G1232100, MD05G1231700, MD05G1331200, MD05G1328200, MD09G1094400, MD05G1332600, MD15G1121900, MD17G1210300, MD15G1121300, MD05G1220200,
MD11G1232500, MD11G1231000, MD10G1306600, MD03G1187400, MD12G1068200, MD09G1099700, MD05G1039400, MD17G1273200, MD05G1230800, MD02G1037000, MD10G1307800, MD03G1185300, MD05G1039500, MD14G1068300, MD10G1291100, MD05G1216300, MD05G1333700, MD05G1263100, MD09G1116700, MD11G1231500, MD05G1331400, MD09G1098900, MD10G1288400, MD05G1219900, MD05G1331000,
MD17G1087200, MD01G1211900, MD09G1100100, MD05G1233000, MD05G1334000, MD05G1329700, MD09G1096000, MD09G1233200, MD15G1076400, MD10G1308000, MD10G1308700, MD14G1068600, MD11G1231200, MD04G1137000, MD05G1309800, MD03G1185600, MD03G1185900, MD05G1328000, MD12G1151200, MD11G1232400, MD10G1306800, MD15G1076300, MD11G1231400, MD10G1306700, MD11G1231100,
MD09G1095200, MD05G1214700, MD05G1332300, MD15G1076500, MD02G1167100, MD05G1331300, MD10G1307500, MD15G1177100, MD17G1088400, MD05G1329600, MD05G1327900, MD10G1306900, MD02G1260900, MD05G1213900, MD11G1233600, MD10G1202800

Protein modification > phosphorylation > TKL protein kinase superfamily > protein kinase (WAK/WAKL) (32):
- MD09G1145200
- MD04G1239000
- MD02G1159100
- MD01G1139800
- MD12G1102000
- MD04G1196600
- MD08G1107900
- MD09G1145500
- MD15G1088400
- MD10G1250500
- MD09G1145300
- MD10G1251400
- MD05G1269900
- MD08G1107600
- MD04G1238900
- MD10G1250900
- MD10G1251200
- MD04G1239400
- MD04G1238700
- MD10G1249200
- MD10G1248500
- MD00G1038300
- MD14G1096100
- MD05G1270900
- MD13G1004600
- MD12G1149600
- MD10G1250000
- MD17G1132000
- MD08G1038900
- MD10G1249500
- MD15G1273700
- MD05G1270500

Protein modification > phosphorylation > TKL protein kinase superfamily > protein kinase (Crinkly-like) (9):
MD00G1166500 MD01G1153100 MD03G1068800 MD04G1040500 MD07G1222100 MD08G1217500 MD11G1073300 MD12G1119400 MD15G1404800

Protein modification > phosphorylation > TKL protein kinase superfamily > protein kinase (C-Lectin) (2):
MD14G1013200, MD12G1015200

Protein modification > phosphorylation > TKL protein kinase superfamily > URK kinase families (6):
MD09G1035700, MD01G1091100, MD05G1082700, MD03G1159200, MD13G1091000, MD07G1161300

Protein modification > phosphorylation > TKL protein kinase superfamily > protein kinase (LRR-III) (47):
MD14G1119800 MD05G1088500 MD12G1191600 MD07G1237300 MD14G1238300 MD02G1178600 MD05G1179600 MD17G1160800 MD01G1170900 MD15G1104700 MD16G1238200 MD17G1250300 MD16G1117000 MD15G1078000 MD09G1167500 MD17G1269300 MD02G1095500 MD14G1094000 MD13G1036800 MD01G1177800 MD07G1283700 MD06G1231600 MD16G1037100 MD01G1214100 MD11G1182700
MD15G1288500 MD14G1063500 MD13G1232600 MD12G1062900 MD15G1220000 MD08G1125200 MD02G1176600 MD02G1040000 MD01G1159600 MD09G1271200 MD05G1271800 MD13G1035300 MD07G1249600 MD06G1100200 MD16G1007100 MD13G1116600 MD15G1144900 MD13G1009100 MD10G1252300 MD10G1169200 MD07G1228100 MD11G1051800

Protein modification > phosphorylation > TKL protein kinase superfamily > protein kinase (MAP3K-RAF) (76):
MD15G1006000, MD15G1159900, MD09G1236700, MD14G1182000, MD14G1235100, MD07G1138800, MD02G1002900, MD06G1230500, MD10G1021900, MD15G1387500, MD02G1013000, MD11G1034000, MD09G1076200, MD15G1266800, MD08G1200300, MD09G1155800, MD00G1091600, MD17G1266600, MD16G1153700, MD10G1130300, MD05G1356400, MD16G1235800, MD13G1266700, MD05G1126800, MD04G1001200,
MD05G1179200, MD04G1173100, MD10G1329500, MD06G1175200, MD10G1271100, MD10G1168800, MD11G1280600, MD03G1260300, MD10G1208700, MD17G1183600, MD09G1024000, MD04G1001300, MD05G1021200, MD09G1034900, MD16G1266900, MD09G1025800, MD15G1236700, MD13G1068700, MD16G1197600, MD13G1197700, MD03G1214400, MD10G1229900, MD14G1171600, MD05G1293800, MD11G1033300,
MD05G1338300, MD11G1229400, MD05G1229400, MD10G1130000, MD15G1146100, MD12G1234900, MD06G1176700, MD13G1286000, MD15G1052200, MD04G1066000, MD14G1015800, MD16G1091900, MD02G1122500, MD08G1061200, MD05G1249500, MD04G1217700, MD13G1153300, MD02G1036600, MD13G1231300, MD15G1060300, MD06G1165800, MD12G1017800, MD10G1293400, MD17G1023300, MD12G1186500,
MD14G1182900

Protein modification > phosphorylation > TKL protein kinase superfamily > MLK protein kinase families (7):
- MD06G1101300
- MD12G1099600
- MD14G1121000
- MD01G1076300
- MD15G1126200
- MD17G1213100
- MD07G1145200

Protein modification > phosphorylation > TKL protein kinase superfamily > protein kinase (PERK-related) (5):
- MD08G1039200
- MD02G1076100
- MD17G1175400
- MD09G1194900
- MD15G1204500

Protein modification > phosphorylation > TKL protein kinase superfamily > receptor-like protein kinase (RLCK-II) (2):
MD04G1174400, MD12G1188000

Protein modification > phosphorylation > TKL protein kinase superfamily > receptor-like protein kinase (RLCK-IV) (7):
MD01G1066900, MD02G1021700, MD02G1022200, MD03G1077700, MD07G1133900, MD11G1082100, MD15G1164700

Protein modification > phosphorylation > TKL protein kinase superfamily > receptor-like protein kinase (RLCK-V) (13):
- MD00G1111700
- MD01G1069300
- MD02G1174000
- MD04G1187400
- MD05G1067100
- MD08G1097900
- MD09G1150400
- MD10G1076700
- MD12G1201000
- MD13G1141100
- MD15G1080000
- MD16G1137200
- MD17G1138000

Protein modification > phosphorylation > TKL protein kinase superfamily > receptor-like protein kinase (RLCK-VI) (19):
MD01G1040800, MD03G1272700, MD04G1211700, MD05G1121300, MD08G1010200, MD08G1160300, MD09G1262600, MD11G1293600, MD12G1226600, MD13G1176500, MD13G1251500, MD13G1263500, MD15G1010100, MD15G1133500, MD15G1134800, MD15G1310700, MD16G1178300, MD16G1264900, MD17G1257500

Protein modification > phosphorylation > TKL protein kinase superfamily > RLCK-VII receptor-like protein kinase families (67):
MD04G1113000, MD11G1120000, MD09G1046600, MD13G1231900, MD05G1176700, MD13G1078900, MD03G1002700, MD12G1195800, MD03G1092200, MD09G1181400, MD04G1053100, MD07G1093200, MD04G1236200, MD04G1112600, MD16G1284800, MD06G1009700, MD16G1076300, MD12G1115300, MD06G1021900, MD16G1285000, MD07G1182700, MD13G1124200, MD12G1129100, MD08G1073100, MD09G1048900,
MD15G1218000, MD16G1236700, MD16G1288200, MD06G1009600, MD02G1091900, MD10G1140500, MD07G1199400, MD00G1012400, MD17G1167600, MD11G1002600, MD15G1048500, MD03G1107300, MD03G1163900, MD05G1135000, MD00G1012300, MD01G1114700, MD04G1129600, MD13G1172400, MD15G1168500, MD17G1047100, MD01G1105200, MD05G1343000, MD03G1092100, MD15G1278700, MD12G1255300,
MD13G1076100, MD03G1206400, MD16G1078600, MD04G1180400, MD02G1222400, MD11G1221800, MD17G1048900, MD10G1165400, MD15G1232600, MD12G1142600, MD10G1318000, MD13G1088100, MD16G1088500, MD16G1173800, MD16G1124800, MD09G1006900, MD02G1117900

Protein modification > phosphorylation > TKL protein kinase superfamily > RLCK-VIII receptor-like protein kinase families (10):
MD04G1038500, MD17G1283600, MD11G1139700, MD13G1258500, MD16G1137300, MD12G1055000, MD09G1292500, MD14G1054200, MD13G1141200, MD03G1120900

Protein modification > phosphorylation > TKL protein kinase superfamily > RLCK-IX receptor-like protein kinase families (28):
- MD15G1055500
- MD03G1095200
- MD17G1215400
- MD07G1249700
- MD13G1171400
- MD01G1177900
- MD17G1212900
- MD02G1084100
- MD01G1061400
- MD09G1226500
- MD17G1161000
- MD13G1233300
- MD09G1188100
- MD17G1224800
- MD03G1117600
- MD15G1105300
- MD09G1167400
- MD17G1215300
- MD16G1173100
- MD01G1205000
- MD15G1311300
- MD11G1110200
- MD07G1136700
- MD02G1258200
- MD16G1238300
- MD11G1135900
- MD08G1125400
- MD08G1065900

Protein modification > phosphorylation > TKL protein kinase superfamily > protein kinase (LRR-IV) (5):
MD01G1184900, MD04G1079600, MD07G1120700, MD07G1257200, MD02G1205600

Protein modification > phosphorylation > TKL protein kinase superfamily > receptor-like protein kinase (RLCK-X) (3):
MD08G1154200, MD15G1131500, MD17G1219900

Protein modification > phosphorylation > TKL protein kinase superfamily > receptor-like protein kinase (RLCK-XI) (3):
MD02G1198700 MD12G1112300 MD17G1223700

Protein modification > phosphorylation > TKL protein kinase superfamily > receptor-like protein kinase (RLCK-XII) (14):
- MD06G1030500
- MD08G1003600
- MD04G1142000
- MD06G1082000
- MD10G1134600
- MD05G1131400
- MD06G1017900
- MD03G1081000
- MD12G1156600
- MD06G1017800
- MD11G1085000
- MD03G1080800
- MD07G1082900
- MD01G1056600

Protein modification > phosphorylation > TKL protein kinase superfamily > receptor-like protein kinase (RLCK-XIII) (2):
- MD06G1128000
- MD14G1143800

Protein modification > phosphorylation > TKL protein kinase superfamily > receptor-like protein kinase (RLCK-XV) (5):
- MD17G1212500
- MD00G1002700
- MD17G1212700
- MD01G1191900
- MD16G1264800

Protein modification > phosphorylation > TKL protein kinase superfamily > receptor-like protein kinase (RLCK-Os) (3):
MD13G1251000, MD07G1018100, MD13G1250100

Protein modification > phosphorylation > TKL protein kinase superfamily > protein kinase (LRR-V) (11):
MD05G1322700, MD05G1351900, MD09G1091500, MD09G1168400, MD09G1171600, MD10G1300600, MD10G1326000, MD14G1060500, MD17G1081400, MD17G1155400, MD17G1158200

Protein modification > phosphorylation > TKL protein kinase superfamily > LRR-VI protein kinase families (17):
MD07G1057800 MD13G1077200 MD06G1079300 MD12G1009300 MD02G1262400 MD14G1101900 MD05G1299200 MD16G1077300 MD11G1066000 MD10G1278700 MD03G1062400 MD17G1014600 MD01G1156900 MD09G1014600 MD06G1145000 MD14G1006700 MD14G1159600

Protein modification > phosphorylation > TKL protein kinase superfamily > protein kinase (LRR-VII) (15):
MD00G1072100, MD01G1167900, MD02G1008100, MD04G1027600, MD04G1076300, MD04G1174900, MD05G1298700, MD07G1233900, MD08G1017600, MD08G1017800, MD10G1278000, MD11G1047400, MD12G1188600, MD15G1016500, MD15G1152400

Protein modification > phosphorylation > TKL protein kinase superfamily > LRR-VIII protein kinase families (45):
- MD00G1006500
- MD00G1006600
- MD00G1006700
- MD00G1006800
- MD00G1006900
- MD00G1007000
- MD00G1023600
- MD00G1024500
- MD00G1046700
- MD00G1047400
- MD00G1183000
- MD03G1048600
- MD03G1048800
- MD03G1246600
- MD03G1248300
- MD03G1249200
- MD04G1181800
- MD04G1182200
- MD04G1183000
- MD04G1183100
- MD05G1100200
- MD05G1257000
- MD05G1257600
- MD05G1260400
- MD05G1260700
- MD05G1260900
- MD05G1261100
- MD05G1294300
- MD09G1156900
- MD10G1272300
- MD10G1272800
- MD10G1273000
- MD10G1273200
- MD10G1273300
- MD10G1273400
- MD10G1273600
- MD11G1051300
- MD11G1206300
- MD11G1267500
- MD11G1267800
- MD11G1267900
- MD12G1192800
- MD12G1196600
- MD15G1239400
- MD15G1240200

Protein modification > phosphorylation > TKL protein kinase superfamily > protein kinase (LRR-IX) (7):
- MD03G1154600
- MD04G1019100
- MD12G1040200
- MD13G1017200
- MD14G1038700
- MD16G1015200
- MD17G1262700
